Leading strand synthesis

Organism: Ananas comosus
Source: Plant Reactome R-ACO-9675815

Inferred computationally, by protein orthology, from the curated rice pathway; names of forms and residue numbers follow that pathway's proteins.

Part of: DNA strand Elongation

Steps in order:

1. Binding of RFC
Equation: RNA primer:origin duplex:DNA primer + RFC heteropentamer → RFC heteropentamer:RNA primer:DNA primer:origin duplex
Takes place in: nucleoplasm
Where:
  RNA primer:origin duplex:DNA primer = complex of DNA primer, RNA primer:origin duplex:DNA polymerase alpha:primase complex
  RNA primer:origin duplex:DNA polymerase alpha:primase complex = complex of RNA primer, origin of replication, DNA polymerase alpha:primase
  DNA polymerase alpha:primase = complex of Aco018220.1.path1, LOC109723369, LOC109722784, Ghost homologue of POLA4
  RFC heteropentamer = complex of Aco000291.1.path1, LOC109723263, LOC109712012, LOC109707716, LOC109715853
  RFC heteropentamer:RNA primer:DNA primer:origin duplex = complex of RFC heteropentamer, RNA primer:origin duplex:DNA primer
Follows, from another pathway: Synthesis of 20 nucelotide primer at origin (in DNA replication Initiation)
Followed by: step 2

2. Formation of sliding clamp
Equation: RFC heteropentamer:RNA primer:DNA primer:origin duplex + PCNA homotrimer + ATP → ADP + RFC heteropentamer:RNA primer:DNA primer:origin duplex:PCNA homotrimer
Takes place in: nucleoplasm
Where:
  PCNA homotrimer = complex of 3 Homologues of PCNA
  Homologues of PCNA = any of LOC109723678, Aco016866.1.path1
  RFC heteropentamer:RNA primer:DNA primer:origin duplex:PCNA homotrimer = complex of RFC heteropentamer, RNA primer:origin duplex:DNA primer, PCNA homotrimer
Followed by: step 3

3. Dissociation of RFC after sliding clamp formation
Equation: RFC heteropentamer:RNA primer:DNA primer:origin duplex:PCNA homotrimer → RFC heteropentamer + RNA primer:DNA primer:origin duplex:PCNA homotrimer
Takes place in: nucleoplasm
Where:
  RNA primer:DNA primer:origin duplex:PCNA homotrimer = complex of RNA primer:origin duplex:DNA primer, PCNA homotrimer
Followed by: step 4

4. Formation of Processive complex
Equation: RNA primer:DNA primer:origin duplex:PCNA homotrimer + DNA polymerase delta tetramer → Processive complex
Takes place in: nucleoplasm
Where:
  DNA polymerase delta tetramer = complex of Aco007909.1.path1, LOC109707416, LOC109710910, Homologues of POLD4
  Homologues of POLD4 = any of Aco017237.1.path1, Aco027574.1.path1
  Processive complex = complex of DNA polymerase delta tetramer, RNA primer:DNA primer:origin duplex:PCNA homotrimer
Leads on, in another pathway, to: Formation of Okazaki fragments (in Lagging strand synthesis)

Genes (15): Aco000291.1.path1, Aco007909.1.path1, Aco016866.1.path1, Aco017237.1.path1, Aco018220.1.path1, Aco027574.1.path1, LOC109707416, LOC109707716, LOC109710910, LOC109712012, LOC109715853, LOC109722784, LOC109723263, LOC109723369, LOC109723678